Heme O biosynthesis in Natronorubrum sulfidifaciens JCM 14089

Class: Porphyrin-containing compound metabolism. Proteins placed by automatic annotation (unreviewed entries).

Sub-pathway: heme O from protoheme
Step 1 of 1: heme o synthase (EC 2.5.1.141). Genes: ctaB (C495_11464, L9W5H9)
  heme b + (2E,6E)-farnesyl diphosphate + H2O = Fe(II)-heme o + diphosphate [RHEA:28070]
